One subsystem of EMBL GEMs Chitinophaga pinensis DSM 2588, a genome-scale metabolic model of Chitinophaga pinensis DSM 2588: 105 reactions and 87 genes.
The model file names no subsystems; reactions are grouped by the subsystem or pathway that their identifiers have in BiGG, VMH, KEGG or MetaCyc, so a group may be only a fragment of its pathway.

- H+ + NADH + 2-Dehydro-D-gluconate → D-Gluconate + NAD+ in the cytosol. 2-dehydro-D-gluconate reductase (NADH), encoded by WP_012794343.1.
- 5-Dehydro-D-gluconate + H+ + NADPH ⇌ D-Gluconate + NADP+ in the cytosol. 5-dehydro-D-gluconate reductase (EC 1.1.1.69), encoded by WP_012792444.1 or WP_012793255.1.
- ATP + D-Gluconate → 6-Phospho-D-gluconate + ADP + H+ in the cytosol. Gluconokinase (EC 2.7.1.12), encoded by WP_012788494.1.
- H+ + NADPH + 2-Dehydro-D-gluconate → D-Gluconate + NADP+ in the cytosol. 2-dehydro-D-gluconate reductase (NADPH) (EC 1.1.1.215), encoded by WP_012794343.1.
- D-Ribulose 5-phosphate ⇌ D-Arabinose 5-phosphate in the cytosol. Arabinose-5-phosphate isomerase (EC 5.3.1.13), encoded by WP_012788450.1.
- 1,4-alpha-D-glucan → Maltohexaose in the cytosol. Alpha-amylase, encoded by WP_012789844.1.
- Maltose + Maltohexaose → D-Glucose + Maltoheptaose in the cytosol. Amylomaltase (maltohexaose) (EC 2.4.1.25), no gene assigned.
- D-Glucose ⇌ D-Fructose in the cytosol. Xylose isomerase (EC 5.3.1.5), encoded by WP_012789601.1.
- ATP + D-Fructose → ADP + D-Fructose 6-phosphate + H+ in the cytosol. Hexokinase (D-fructose:ATP) (EC 2.7.1.4), encoded by WP_012788236.1.
- D-Mannose 6-phosphate ⇌ D-Fructose 6-phosphate in the cytosol. Mannose-6-phosphate isomerase (EC 5.3.1.8), encoded by WP_012790028.1 or WP_012791668.1 or WP_012793197.1.
- H2O + Maltoheptaose → D-Glucose + Maltohexaose in the cytosol. Maltodextrin glucosidase (maltoheptaose) (EC 3.2.1.20), encoded by WP_012790234.1 or WP_012790744.1.
- H2O + Maltohexaose → D-Glucose + Maltopentaose in the cytosol. Maltodextrin glucosidase (maltohexaose) (EC 3.2.1.20), encoded by WP_012790234.1 or WP_012790744.1.
- H2O + Maltopentaose → D-Glucose + Maltotetraose in the cytosol. Maltodextrin glucosidase (maltopentaose) (EC 3.2.1.74), encoded by WP_012790234.1 or WP_012790744.1.
- H2O + Maltotetraose → D-Glucose + Maltotriose in the cytosol. Maltodextrin glucosidase (maltotetraose), encoded by WP_012790234.1 or WP_012790744.1.
- H2O + Maltotriose → D-Glucose + Maltose in the cytosol. Maltodextrin glucosidase (maltotriose) (EC 3.2.1.20), encoded by WP_012790234.1 or WP_012790744.1.
- Trehalose ⇌ Maltose in the cytosol. Maltose trehalose isomerase (EC 5.4.99.16), encoded by WP_012793233.1.
- Maltotetraose → Maltosyltrehalose in the cytosol. Maltooligosyltrehalose synthase (maltotetraose), encoded by WP_083781096.1.
- H2O + Maltosyltrehalose → Maltose + Trehalose in the cytosol. Maltooligosyltrehalose trehalohydrolase (maltosyltrehalose), encoded by WP_012790233.1.
- H2O + Trehalose → 2 D-Glucose in the cytosol. Alpha,alpha-trehalase (EC 3.2.1.28), encoded by WP_012792670.1.
- Maltopentaose → Maltotriosyltrehalose in the cytosol. Maltooligosyltrehalose synthase (maltopentaose), encoded by WP_083781096.1.
- H2O + Maltotriosyltrehalose → Maltotriose + Trehalose in the cytosol. Maltooligosyltrehalose trehalohydrolase (maltotriosyltrehalose), encoded by WP_012790233.1.
- Maltohexaose → Maltotetraosyltrehalose in the cytosol. Maltooligosyltrehalose synthase (maltohexaose), encoded by WP_083781096.1.
- H2O + Maltotetraosyltrehalose → Maltotetraose + Trehalose in the cytosol. Maltooligosyltrehalose trehalohydrolase (maltotetraosyltrehalose), encoded by WP_012790233.1.
- Maltoheptaose → Maltopentaosyltrehalose in the cytosol. Maltooligosyltrehalose synthase (maltoheptaose), encoded by WP_083781096.1.
- H2O + Maltopentaosyltrehalose → Maltopentaose + Trehalose in the cytosol. Maltooligosyltrehalose trehalohydrolase (maltopentaosyltrehalose), encoded by WP_012790233.1.
- N-acetylmuramate 6-phosphate + H2O → N-Acetyl-D-glucosamine 6-phosphate + D-Lactate in the cytosol. N-acetylmuramate 6-phosphate hydrolase (EC 4.2.1.126), encoded by WP_012794105.1.
- N-Acetyl-D-glucosamine 6-phosphate + H2O → Acetate + D-Glucosamine 6-phosphate in the cytosol. N-acetylglucosamine-6-phosphate deacetylase (EC 3.5.1.25), encoded by WP_012788699.1.
- D-Glucosamine 6-phosphate + H2O → D-Fructose 6-phosphate + Ammonium in the cytosol. Glucosamine-6-phosphate deaminase (EC 3.5.99.6), encoded by WP_012794137.1.
- Methanol + NAD+ ⇌ Formaldehyde + H+ + NADH in the cytosol. Alcohol dehydrogenase (methanol) (EC 1.1.1.244), encoded by WP_012793430.1.
- H2O + NADP+ + Propanal → 2 H+ + NADPH + Propionate (n-C3:0) in the cytosol. Aldehyde dehydrogenase (propanal, NADP), encoded by WP_012791782.1.
- ATP + CoA + Propionate (n-C3:0) → ADP + Phosphate + Propanoyl-CoA in the cytosol. Acetate-CoA ligase (ADP-forming) (EC 6.2.1.13), encoded by WP_012788591.1.
- Phosphate + Propanoyl-CoA → CoA + Propanoyl phosphate in the cytosol. Phosphate acetyltransferase (EC 2.3.1.8), no gene assigned.
- ADP + Propanoyl phosphate ⇌ ATP + Propionate (n-C3:0) in the cytosol. Propionate kinase (EC 2.7.2.15), encoded by WP_012793954.1.
- Allantoate + 2 H+ + 2 H2O → CO2 + 2 Ammonium + (-)-Ureidoglycolate in the cytosol. Allantoate amidohydrolase (EC 3.5.3.9), encoded by WP_012794334.1.
- D-Altronate → 2-Dehydro-3-deoxy-D-gluconate + H2O in the cytosol. Altronate hydrolase (EC 4.2.1.7), encoded by WP_012793099.1 or WP_012794392.1.
- 2-Dehydro-3-deoxy-D-gluconate + ATP → 2-Dehydro-3-deoxy-D-gluconate 6-phosphate + ADP + H+ in the cytosol. 2-dehydro-3-deoxygluconokinase (EC 2.7.1.45), encoded by WP_012794395.1.
- D Arabinose ⇌ D-Ribulose in the cytosol. L-fucose isomerase (EC 5.3.1.3), encoded by WP_012789572.1.
- L-Arabinose ⇌ L-Ribulose in the cytosol. L-arabinose isomerase (EC 5.3.1.4), encoded by WP_012791630.1.
- ATP + L-Ribulose → ADP + H+ + L-Ribulose 5-phosphate in the cytosol. L-ribulokinase (L-ribulose) (EC 2.7.1.16), encoded by WP_012791628.1.
- L-Ribulose 5-phosphate ⇌ D-Xylulose 5-phosphate in the cytosol. L-ribulose-phosphate 4-epimerase (EC 5.1.3.4), encoded by WP_012791629.1.
- H2O + Cyclic diguanosine monophosphate → H+ + 5-Phosphoguanylyl(3->5)guanosine in the cytosol. 3,5-cyclic-nucleotide phosphodiesterase, encoded by WP_012788347.1 or WP_012789077.1 or WP_012794006.1.
- Alpha-D-Galactose 1-phosphate + H2O → D-Galactose + Phosphate in the periplasm. D-galactose 1-phosphatase (EC 3.1.3.94), encoded by WP_012792327.1.
- D-Galactarate → 5-Dehydro-4-deoxy-D-glucarate + H2O in the cytosol. Galactarate dehydratase (EC 4.2.1.42), encoded by WP_012793099.1.
- 5-Dehydro-4-deoxy-D-glucarate → 2-Hydroxy-3-oxopropanoate + Pyruvate in the cytosol. 5-dehydro-4-deoxyglucarate aldolase (EC 4.1.2.20), no gene assigned.
- Hydroxypyruvate ⇌ 2-Hydroxy-3-oxopropanoate in the cytosol. Hydroxypyruvate isomerase (EC 5.3.1.22), encoded by WP_012788484.1.
- 2-Hydroxy-3-oxopropanoate + H+ + NADH ⇌ (R)-Glycerate + NAD+ in the cytosol. Tartronate semialdehyde reductase (EC 1.1.1.60), encoded by WP_052306973.1.
- H2O + Melibiose → D-Galactose + D-Glucose in the cytosol. A-galactosidase (melibiose) (EC 3.2.1.22), encoded by WP_012790744.1 or WP_012793236.1.
- ATP + D-Galactose ⇌ ADP + Alpha-D-Galactose 1-phosphate + H+ in the cytosol. Galactokinase (EC 2.7.1.6), encoded by WP_012789139.1.
- Alpha-D-Galactose 1-phosphate + UDPglucose ⇌ D-Glucose 1-phosphate + UDPgalactose in the cytosol. UDPglucose--hexose-1-phosphate uridylyltransferase (EC 2.7.7.12), encoded by WP_012789140.1.
- D-Glucose 1-phosphate ⇌ D-Glucose 6-phosphate in the cytosol. Phosphoglucomutase (EC 5.4.2.5), encoded by WP_012788149.1 or WP_012791626.1.
- D-Glucose 6-phosphate + UDPglucose → H+ + Alpha,alpha'-Trehalose 6-phosphate + UDP in the cytosol. Alpha,alpha-trehalose-phosphate synthase (UDP-forming) (EC 2.4.1.15), encoded by WP_012791655.1.
- H2O + Alpha,alpha'-Trehalose 6-phosphate → D-Glucose 6-phosphate + D-Glucose in the cytosol. Trehalose-6-phosphate hydrolase (EC 3.2.1.93), encoded by WP_012790234.1 or WP_012793357.1.
- UDPglucose ⇌ UDPgalactose in the cytosol. UDPglucose 4-epimerase (EC 5.1.3.2), encoded by WP_012787859.1 or WP_012789692.1 or WP_012792356.1 or WP_052306809.1.
- Galactitol 1-phosphate + NAD+ ⇌ H+ + NADH + D-Tagatose 6-phosphate in the cytosol. Galactitol-1-phosphate dehydrogenase (EC 1.1.1.251, 1.1.1.), encoded by WP_012792481.1.
- ATP + D-Tagatose 6-phosphate → ADP + H+ + D-Tagatose 1,6-biphosphate in the cytosol. Phosphofructokinase (EC 2.7.1.56), encoded by WP_012789989.1.
- D-Tagatose 1,6-biphosphate ⇌ Dihydroxyacetone phosphate + Glyceraldehyde 3-phosphate in the cytosol. Tagatose-bisphosphate aldolase (EC 4.1.2.40), no gene assigned.
- Dihydroxyacetone phosphate + H2O → Dihydroxyacetone + Phosphate in the cytosol. Alkaline phosphatase (EC 3.1.3.2), encoded by WP_012787691.1.
- Glycerol 3-phosphate + NADP+ ⇌ Dihydroxyacetone phosphate + H+ + NADPH in the cytosol. Glycerol-3-phosphate dehydrogenase (NADP) (EC 1.1.1.94), encoded by WP_012788640.1.
- L-Rhamnulose 1-phosphate ⇌ Dihydroxyacetone phosphate + L-Lactaldehyde in the cytosol. Rhamnulose-1-phosphate aldolase (EC 4.1.2.19), no gene assigned.
- H2O + L-Lactaldehyde + NAD+ → 2 H+ + L-Lactate + NADH in the cytosol. Lactaldehyde dehydrogenase (EC 1.2.1.22), encoded by WP_012791782.1.
- H+ + L-Lactaldehyde + NADH ⇌ (S)-Propane-1,2-diol + NAD+ in the cytosol. Lacaldehyde reductase (S-propane-1,2-diol forming) (EC 1.1.1.77), encoded by WP_012788123.1 or WP_012788478.1.
- ATP + Glycerol → ADP + Glycerol 3-phosphate + H+ in the cytosol. Glycerol kinase (EC 2.7.1.30), encoded by WP_012788401.1.
- D-Glucuronate ⇌ D-Fructuronate in the cytosol. Glucuronate isomerase (D-glucuronate) (EC 5.3.1.12), encoded by WP_012793098.1.
- D-Mannonate + NAD+ ⇌ D-Fructuronate + H+ + NADH in the cytosol. Mannonate oxidoreductase (EC 1.1.1.57), no gene assigned.
- D-Galacturonate ⇌ D-Tagaturonate in the cytosol. Glucuronate isomerase (D-galacturonate) (EC 5.3.1.12), encoded by WP_012793098.1.
- D-Altronate + NAD+ ⇌ H+ + NADH + D-Tagaturonate in the cytosol. Tagaturonate reductase (EC 1.1.1.58), encoded by WP_012794397.1.
- ATP + D-Mannose → ADP + H+ + D-Mannose 6-phosphate in the cytosol. Hexokinase (D-mannose:ATP) (EC 2.7.1.7), no gene assigned.
- D-Mannose 1-phosphate ⇌ D-Mannose 6-phosphate in the cytosol. Phosphomannomutase (EC 5.4.2.8), encoded by WP_012789519.1 or WP_012790757.1 or WP_012793468.1.
- H+ + Hydroxypyruvate + NADH → (R)-Glycerate + NAD+ in the cytosol. Hydroxypyruvate reductase (NADH) (EC 1.1.1.81), encoded by WP_012788913.1 or WP_012793259.1 or WP_012794343.1.
- H+ + Hydroxypyruvate + NADPH → (R)-Glycerate + NADP+ in the cytosol. Hydroxypyruvate reductase (NADPH) (EC 1.1.1.81), encoded by WP_012794343.1.
- Myo-Inositol + NADP+ ⇌ H+ + NADPH + 2-Inosose in the cytosol. Ketoinositol reductase, encoded by WP_012788733.1 or WP_012793655.1.
- H2O + Lactose → D-Galactose + D-Glucose in the cytosol. B-galactosidase (EC 3.2.1.23), encoded by WP_012787785.1 or WP_012789482.1 or WP_012789488.1 or WP_012790133.1.
- H2O + Lactose → D-Galactose + D-Glucose in the periplasm. B-galactosidase (EC 3.2.1.23), encoded by WP_012789488.1.
- L-Lyxose → L-Xylulose in the cytosol. Lyxose isomerase (EC 5.3.1.-), no gene assigned.
- ATP + L-Xylulose → ADP + H+ + L-Xylulose 5-phosphate in the cytosol. L-xylulokinase (EC 2.7.1.53), encoded by WP_012791628.1.
- L-Xylulose 5-phosphate → L-Ribulose 5-phosphate in the cytosol. L-xylulose 5-phosphate 3-epimerase (EC 5.1.3.22), encoded by WP_012791629.1.
- 2-Methylcitrate → Cis-2-Methylaconitate + H2O in the cytosol. 2-methylcitrate dehydratase (EC 4.2.1.79), no gene assigned.
- Cis-2-Methylaconitate + H2O ⇌ Methylisocitrate in the cytosol. 2-methylisocitrate dehydratase (EC 4.2.1.99), encoded by WP_012789743.1.
- Succinyl-CoA → (S)-Methylmalonyl-CoA in the cytosol. Methylmalonyl-CoA mutase, encoded by WP_012788742.1.
- (R)-Methylmalonyl-CoA ⇌ (S)-Methylmalonyl-CoA in the cytosol. Methylmalonyl-CoA epimerase (EC 5.1.99.1), encoded by WP_012787904.1.
- Succinyl-CoA → (R)-Methylmalonyl-CoA in the cytosol. Methylmalonyl-CoA mutase (EC 5.4.99.2), encoded by WP_012788742.1 or (WP_012787917.1 and WP_012793831.1).
- D-Mannonate → 2-Dehydro-3-deoxy-D-gluconate + H2O in the cytosol. D-mannonate hydrolyase (EC 4.2.1.8), encoded by WP_044221067.1.
- ATP + CoA + Phenylacetic acid → AMP + Phenylacetyl-CoA + Diphosphate in the cytosol. Phenylacetate-CoA ligase (EC 6.2.1.30), no gene assigned.
- H+ + NADPH + O2 + Phenylacetyl-CoA → H2O + NADP+ + Ring 1,2-epoxyphenylacetyl-CoA in the cytosol. Ring 1,2-phenylacetyl-CoA epoxidase (NADPH), no gene assigned.
- Ring 1,2-epoxyphenylacetyl-CoA ⇌ 2-oxepin-2(3H)-ylideneacetyl-CoA in the cytosol. Ring 1,2-epoxyphenylacetyl-CoA isomerase (oxepin-CoA forming), encoded by WP_012788266.1.
- 2-oxepin-2(3H)-ylideneacetyl-CoA + 2 H2O + NADP+ → 3-oxo-5,6-dehydrosuberyl-CoA + 2 H+ + NADPH in the cytosol. Oxepin-CoA hydrolase/ 3-oxo-5,6-dehydrosuberyl-CoA semialdehyde dehydrogenase (NADP+), no gene assigned.
- 3-oxo-5,6-dehydrosuberyl-CoA + CoA → 2,3-dehydroadipyl-CoA + Acetyl-CoA in the cytosol. 3-oxo-5,6-dehydrosuberyl-CoA thiolase (EC 2.3.1.223), encoded by WP_012788266.1 and WP_012788879.1.
- 2,3-dehydroadipyl-CoA + H2O ⇌ (3S)-3-Hydroxyadipyl-CoA in the cytosol. 2,3-dehydroadipyl-CoA hydratase (EC 4.2.1.17), no gene assigned.
- (3S)-3-Hydroxyadipyl-CoA + NAD+ ⇌ H+ + NADH + 3-Oxoadipyl-CoA in the cytosol. 3-hydroxyadipyl-CoA dehydrogenase (NAD+) (EC 1.1.1.35), encoded by WP_012788365.1.
- 2-Phosphoglycolate + H2O → Glycolate + Phosphate in the cytosol. Phosphoglycolate phosphatase (EC 3.1.3.18), encoded by WP_012794185.1.
- 2-Deoxy-D-ribose 1-phosphate ⇌ 2-Deoxy-D-ribose 5-phosphate in the cytosol. Phosphopentomutase 2 (deoxyribose) (EC 5.4.2.7), no gene assigned.
- 2-Deoxy-D-ribose 5-phosphate → Acetaldehyde + Glyceraldehyde 3-phosphate in the cytosol. Deoxyribose-phosphate aldolase (EC 4.1.2.4), encoded by WP_012794847.1.
- Acetaldehyde + H2O + NAD+ → Acetate + 2 H+ + NADH in the cytosol. Aldehyde dehydrogenase (acetaldehyde, NAD) (EC 1.2.1.5), encoded by WP_012788123.1 or WP_012788963.1 or WP_012791316.1 or WP_012791782.1 or WP_012793179.1.
- Acetaldehyde + H2O + NADP+ → Acetate + 2 H+ + NADPH in the cytosol. Aldehyde dehydrogenase (acetaldehyde, NADP) (EC 1.2.1.5), encoded by WP_012791782.1.
- L-Rhamnose ⇌ L-Rhamnulose in the cytosol. L-rhamnose isomerase (EC 5.3.1.14), encoded by WP_012792525.1.
- ATP + L-Rhamnulose → ADP + H+ + L-Rhamnulose 1-phosphate in the cytosol. Rhamnulokinase (EC 2.7.1.5), no gene assigned.
- H2O + Sucrose → D-Fructose + D-Glucose in the cytosol. Sucrose hydrolyzing enzyme (EC 3.2.1.48), encoded by WP_012790234.1 or WP_012793731.1.
- 2-Oxoglutarate + O2 + Taurine → Aminoacetaldehyde + CO2 + H+ + Sulfite + Succinate in the cytosol. Taurine dioxygenase (EC 1.14.11.17), no gene assigned.
- H2O + Trehalose → 2 D-Glucose in the periplasm. Alpha,alpha-trehalase (periplasm) (EC 3.2.1.28), encoded by WP_012792670.1.
- H2O + Uridine → D-Ribose + Uracil in the cytosol. Uridine hydrolase (EC 3.2.2.3), no gene assigned.
- ATP + D-Ribose → ADP + H+ + Alpha-D-Ribose 5-phosphate in the cytosol. Ribokinase (EC 2.7.1.15), encoded by WP_012790911.1.
- 4-Methyl-2-oxopentanoate + CoA + Ferredoxin (oxidized form 4:2) ⇌ CO2 + H+ + Isovaleryl-CoA + Ferredoxin (reduced form 4:2) in the cytosol. 4-methyl-2-oxopentaoate dehydrogenase (ferredoxin), no gene assigned.
- (S)-3-Methyl-2-oxopentanoate + CoA + Ferredoxin (oxidized form 4:2) ⇌ CO2 + H+ + 2-Methylbutanoyl-CoA + Ferredoxin (reduced form 4:2) in the cytosol. 3-methyl-2-oxopentanoate dehydrogenase (ferredoxin), no gene assigned.
- D-Xylose ⇌ D-Xylulose in the cytosol. Xylose isomerase (EC 5.3.1.5), encoded by WP_012789601.1.
- ATP + D-Xylulose → ADP + H+ + D-Xylulose 5-phosphate in the cytosol. Xylulokinase (EC 2.7.1.17), encoded by WP_012789600.1 or WP_012791628.1.

Subsystem: Alternate Carbon Metabolism